# Nutrient uptake > phosphorus assimilation > phosphate homeostasis

Organism: Cucumis sativus L.
Source: MapMan bin assignment (PLAZA 5.0)

Nutrient uptake > phosphorus assimilation > phosphate homeostasis > E2 ubiquitin-conjugating protein (PHO2) (2):
- CsaV3_2G016190
- CsaV3_6G050140

Nutrient uptake > phosphorus assimilation > phosphate homeostasis > E3 ubiquitin ligase (NLA) (2):
CsaV3_7G029190, CsaV3_3G038390

Identifier: 25.3.3
Parent bin: Nutrient uptake > phosphorus assimilation
Child terms with annotated genes: Nutrient uptake > phosphorus assimilation > phosphate homeostasis > E2 ubiquitin-conjugating protein (PHO2) (2); Nutrient uptake > phosphorus assimilation > phosphate homeostasis > E3 ubiquitin ligase (NLA) (2)
